Araha.13008s0001 targets (part 1 of 2)
Arabidopsis halleri, PlantRegMap

Method: promoter motif matches that lie in conserved elements or pass the FunTFBS conservation filter

Targets with a functional binding site (FunTFBS) (337):
Araha.21295s0002, Araha.14319s0009, Araha.16927s0003, Araha.52607s0002, Araha.7206s0008, Araha.2660s0001, Araha.35795s0001, Araha.1615s0019, Araha.0437s0009, Araha.15314s0001, Araha.1412s0006, Araha.11551s0006, Araha.25299s0013, Araha.35580s0007, Araha.4189s0008, Araha.1164s0010, Araha.8919s0006, Araha.18004s0009, Araha.0173s0009, Araha.7513s0008, Araha.14813s0004, Araha.5855s0001, Araha.2296s0007, Araha.2287s0002, Araha.8558s0001,
Araha.10082s0004, Araha.2597s0002, Araha.48500s0002, Araha.14182s0002, Araha.12776s0006, Araha.18658s0007, Araha.7055s0004, Araha.37613s0007, Araha.18278s0005, Araha.17454s0014, Araha.4496s0004, Araha.9447s0001, Araha.1682s0001, Araha.5814s0001, Araha.2597s0015, Araha.15242s0007, Araha.24158s0003, Araha.10135s0006, Araha.13178s0002, Araha.7400s0002, Araha.29546s0004, Araha.4433s0017, Araha.4414s0017, Araha.13178s0005, Araha.7395s0010,
Araha.4235s0011, Araha.13692s0016, Araha.5348s0004, Araha.10072s0002, Araha.2504s0012, Araha.20861s0005, Araha.37115s0002, Araha.10017s0010, Araha.15719s0001, Araha.6046s0002, Araha.2901s0004, Araha.5777s0006, Araha.1197s0011, Araha.0447s0009, Araha.4590s0001, Araha.2103s0001, Araha.5485s0003, Araha.2549s0014, Araha.2662s0002, Araha.50753s0004, Araha.3105s0020, Araha.1006s0006, Araha.0173s0020, Araha.28070s0002, Araha.15383s0002,
Araha.7369s0013, Araha.3864s0005, Araha.7400s0001, Araha.15429s0002, Araha.2908s0008, Araha.3284s0006, Araha.35185s0001, Araha.5534s0001, Araha.3093s0022, Araha.12857s0004, Araha.12871s0002, Araha.17470s0004, Araha.34912s0001, Araha.2123s0003, Araha.3702s0003, Araha.12857s0005, Araha.6074s0006, Araha.2124s0005, Araha.0118s0003, Araha.17470s0003, Araha.11551s0020, Araha.37240s0005, Araha.15627s0005, Araha.13651s0003, Araha.37986s0002,
Araha.1845s0002, Araha.5855s0007, Araha.29413s0002, Araha.2725s0002, Araha.15199s0001, Araha.42148s0002, Araha.24337s0010, Araha.23363s0003, Araha.1610s0008, Araha.1240s0010, Araha.11825s0005, Araha.8335s0001, Araha.14926s0007, Araha.14574s0002, Araha.17962s0004, Araha.7837s0024, Araha.4866s0009, Araha.14369s0001, Araha.1510s0003, Araha.6605s0003, Araha.5636s0005, Araha.1906s0015, Araha.6605s0004, Araha.1122s0014, Araha.5579s0003,
Araha.1744s0003, Araha.3403s0016, Araha.4474s0005, Araha.3152s0002, Araha.52102s0003, Araha.3974s0026, Araha.51704s0005, Araha.2525s0004, Araha.0948s0001, Araha.7885s0003, Araha.15429s0005, Araha.40156s0002, Araha.0425s0011, Araha.12224s0003, Araha.50753s0006, Araha.0102s0001, Araha.0091s0011, Araha.4235s0010, Araha.6120s0005, Araha.1252s0008, Araha.50753s0005, Araha.0443s0012, Araha.0620s0006, Araha.5599s0009, Araha.5382s0001,
Araha.5618s0002, Araha.8335s0010, Araha.2466s0007, Araha.4538s0009, Araha.2192s0002, Araha.0398s0004, Araha.3093s0021, Araha.15870s0001, Araha.7377s0005, Araha.0661s0002, Araha.8092s0028, Araha.9507s0005, Araha.5597s0008, Araha.3034s0002, Araha.1729s0006, Araha.11024s0007, Araha.11664s0005, Araha.1503s0004, Araha.23747s0001, Araha.24710s0002, Araha.4647s0008, Araha.3772s0011, Araha.10564s0003, Araha.20568s0002, Araha.33776s0005,
Araha.17302s0003, Araha.5658s0006, Araha.2117s0003, Araha.12995s0003, Araha.15609s0001, Araha.1635s0008, Araha.0005s0003, Araha.0661s0009, Araha.23100s0001, Araha.4956s0004, Araha.2716s0005, Araha.9507s0004, Araha.1084s0045, Araha.1644s0002, Araha.17825s0001, Araha.0650s0016, Araha.11097s0002, Araha.4200s0007, Araha.15691s0007, Araha.18894s0010, Araha.21185s0006, Araha.0656s0005, Araha.4629s0004, Araha.7513s0007, Araha.14366s0002,
Araha.1246s0002, Araha.0783s0018, Araha.3202s0013, Araha.8148s0010, Araha.5159s0002, Araha.5382s0003, Araha.21054s0001, Araha.3659s0007, Araha.0367s0002, Araha.0018s0016, Araha.4425s0031, Araha.0122s0002, Araha.7438s0006, Araha.0838s0001, Araha.9852s0008, Araha.25042s0001, Araha.7683s0005, Araha.19466s0008, Araha.7635s0001, Araha.10017s0004, Araha.15555s0001, Araha.48675s0002, Araha.14378s0008, Araha.8674s0023, Araha.2210s0015,
Araha.0764s0003, Araha.2361s0006, Araha.29216s0001, Araha.5007s0001, Araha.16688s0005, Araha.27996s0006, Araha.7513s0013, Araha.6310s0006, Araha.16901s0005, Araha.2759s0008, Araha.19926s0005, Araha.2490s0029, Araha.7837s0025, Araha.13695s0003, Araha.22513s0002, Araha.25593s0003, Araha.7109s0010, Araha.4647s0007, Araha.10759s0001, Araha.6424s0016, Araha.1298s0004, Araha.0665s0004, Araha.23826s0004, Araha.25099s0005, Araha.6808s0006,
Araha.68467s0004, Araha.30177s0007, Araha.2370s0002, Araha.2490s0022, Araha.7805s0001, Araha.5382s0004, Araha.17796s0003, Araha.14419s0002, Araha.4706s0029, Araha.6785s0001, Araha.23208s0004, Araha.5052s0039, Araha.2722s0003, Araha.6716s0001, Araha.6174s0030, Araha.8375s0002, Araha.12544s0007, Araha.17470s0008, Araha.18479s0010, Araha.19583s0002, Araha.18696s0005, Araha.7805s0014, Araha.18756s0010, Araha.4027s0015, Araha.1956s0004,
Araha.19829s0003, Araha.6120s0007, Araha.5658s0015, Araha.5106s0002, Araha.17406s0004, Araha.1929s0002, Araha.31379s0001, Araha.10518s0005, Araha.9010s0003, Araha.4507s0007, Araha.6236s0017, Araha.10616s0001, Araha.15199s0002, Araha.22521s0002, Araha.9442s0005, Araha.2616s0002, Araha.2769s0004, Araha.0363s0001, Araha.22521s0003, Araha.2722s0004, Araha.7837s0023, Araha.10390s0003, Araha.0518s0004, Araha.2133s0010, Araha.12793s0004,
Araha.1020s0003, Araha.6032s0008, Araha.31974s0002, Araha.10317s0001, Araha.15429s0009, Araha.7888s0002, Araha.0550s0015, Araha.11221s0003, Araha.2490s0012, Araha.7767s0013, Araha.5006s0004, Araha.0367s0005, Araha.7767s0014, Araha.13184s0004, Araha.4507s0016, Araha.12227s0003, Araha.23368s0009, Araha.38956s0002, Araha.0948s0002, Araha.5366s0011, Araha.13048s0004, Araha.9637s0004, Araha.3105s0046, Araha.12795s0006, Araha.13178s0004,
Araha.12227s0002, Araha.7305s0002, Araha.1435s0009, Araha.13651s0004, Araha.0173s0002, Araha.10862s0005, Araha.3152s0003, Araha.39200s0003, Araha.30680s0009, Araha.0443s0006, Araha.31503s0003, Araha.5102s0006

Targets with a motif in a conserved element (1490):
Araha.11325s0008, Araha.1657s0014, Araha.9540s0002, Araha.38658s0001, Araha.40425s0001, Araha.38658s0002, Araha.48675s0005, Araha.7904s0011, Araha.8818s0008, Araha.12896s0004, Araha.9112s0001, Araha.4954s0008, Araha.4757s0002, Araha.4056s0005, Araha.10136s0007, Araha.4851s0007, Araha.14758s0005, Araha.27173s0006, Araha.2596s0001, Araha.9010s0001, Araha.12369s0007, Araha.9925s0009, Araha.23363s0005, Araha.2866s0004, Araha.47708s0006,
Araha.11355s0006, Araha.13360s0005, Araha.0437s0001, Araha.1871s0010, Araha.1407s0045, Araha.15314s0004, Araha.31003s0004, Araha.19845s0009, Araha.48665s0004, Araha.3034s0029, Araha.10571s0003, Araha.6131s0003, Araha.5438s0011, Araha.25429s0002, Araha.20637s0001, Araha.10772s0011, Araha.5821s0007, Araha.6542s0009, Araha.26185s0002, Araha.24127s0014, Araha.4056s0006, Araha.11126s0011, Araha.34311s0001, Araha.11492s0013, Araha.29752s0002,
Araha.23444s0014, Araha.15705s0005, Araha.13949s0002, Araha.16110s0005, Araha.1918s0013, Araha.5940s0001, Araha.7400s0004, Araha.27401s0002, Araha.38479s0008, Araha.30146s0002, Araha.1252s0009, Araha.23330s0005, Araha.2880s0001, Araha.5150s0005, Araha.5597s0006, Araha.0735s0001, Araha.6051s0001, Araha.2605s0001, Araha.2504s0008, Araha.0238s0005, Araha.13437s0005, Araha.10139s0012, Araha.3398s0007, Araha.1545s0007, Araha.12494s0003,
Araha.12096s0004, Araha.6345s0006, Araha.4309s0005, Araha.37983s0001, Araha.3134s0006, Araha.4744s0001, Araha.26867s0001, Araha.14813s0009, Araha.13178s0015, Araha.9126s0008, Araha.1735s0002, Araha.12210s0010, Araha.3041s0002, Araha.0027s0004, Araha.3802s0008, Araha.13143s0002, Araha.51494s0001, Araha.22650s0003, Araha.4425s0030, Araha.9442s0002, Araha.4706s0020, Araha.38650s0002, Araha.3396s0001, Araha.2901s0009, Araha.11471s0001,
Araha.23330s0004, Araha.14682s0001, Araha.23803s0005, Araha.10789s0014, Araha.15123s0002, Araha.14754s0002, Araha.5144s0004, Araha.11737s0014, Araha.0890s0007, Araha.26289s0001, Araha.18528s0006, Araha.4197s0012, Araha.4254s0002, Araha.4194s0002, Araha.2668s0006, Araha.8952s0003, Araha.8974s0011, Araha.4736s0007, Araha.3437s0001, Araha.27603s0004, Araha.30054s0002, Araha.23208s0009, Araha.13530s0002, Araha.25182s0007, Araha.13672s0001,
Araha.19354s0002, Araha.17470s0016, Araha.14574s0005, Araha.4425s0005, Araha.13393s0004, Araha.0265s0001, Araha.7771s0003, Araha.1893s0005, Araha.13360s0003, Araha.20457s0001, Araha.1729s0004, Araha.0018s0010, Araha.4629s0020, Araha.5101s0001, Araha.1089s0018, Araha.17454s0010, Araha.7109s0006, Araha.8579s0003, Araha.12798s0017, Araha.5006s0027, Araha.7578s0004, Araha.6502s0003, Araha.18811s0002, Araha.27768s0005, Araha.3067s0002,
Araha.0363s0004, Araha.44661s0001, Araha.0408s0003, Araha.2632s0002, Araha.21147s0004, Araha.6616s0006, Araha.7109s0015, Araha.38526s0001, Araha.39079s0005, Araha.10539s0004, Araha.16400s0003, Araha.10789s0012, Araha.25299s0014, Araha.11372s0003, Araha.0579s0003, Araha.1634s0004, Araha.11265s0001, Araha.11242s0012, Araha.11916s0002, Araha.13672s0015, Araha.17006s0011, Araha.21743s0001, Araha.7363s0003, Araha.4439s0003, Araha.3279s0001,
Araha.21519s0001, Araha.54171s0001, Araha.11523s0004, Araha.2549s0007, Araha.5000s0001, Araha.7837s0003, Araha.14380s0003, Araha.1742s0002, Araha.34834s0003, Araha.12619s0006, Araha.5353s0004, Araha.42136s0001, Araha.8569s0002, Araha.2648s0002, Araha.0738s0003, Araha.4425s0024, Araha.2549s0008, Araha.16028s0001, Araha.35276s0004, Araha.0846s0001, Araha.11917s0006, Araha.14376s0008, Araha.9281s0001, Araha.18268s0004, Araha.44535s0002,
Araha.1277s0007, Araha.2506s0016, Araha.24127s0013, Araha.6538s0003, Araha.33985s0003, Araha.1861s0002, Araha.52017s0003, Araha.57287s0001, Araha.2867s0003, Araha.63568s0001, Araha.8755s0009, Araha.52435s0002, Araha.0783s0007, Araha.12210s0016, Araha.4051s0001, Araha.6817s0003, Araha.0937s0001, Araha.9185s0001, Araha.3798s0001, Araha.31166s0001, Araha.1407s0043, Araha.4968s0010, Araha.2637s0006, Araha.4365s0005, Araha.28394s0006,
Araha.13672s0007, Araha.16937s0001, Araha.1854s0004, Araha.9118s0004, Araha.6938s0002, Araha.8819s0020, Araha.6074s0003, Araha.11909s0003, Araha.18756s0013, Araha.9877s0009, Araha.1159s0014, Araha.33049s0002, Araha.9818s0008, Araha.23435s0007, Araha.4425s0019, Araha.1578s0025, Araha.1602s0006, Araha.26713s0001, Araha.2389s0006, Araha.6226s0002, Araha.4940s0012, Araha.15352s0003, Araha.1249s0001, Araha.13311s0001, Araha.37601s0007,
Araha.9274s0008, Araha.15695s0011, Araha.3134s0024, Araha.4378s0012, Araha.3842s0005, Araha.30680s0002, Araha.32546s0001, Araha.1773s0007, Araha.16550s0004, Araha.11492s0015, Araha.9041s0001, Araha.0783s0020, Araha.9570s0008, Araha.4005s0004, Araha.37876s0002, Araha.1876s0001, Araha.3864s0009, Araha.4660s0002, Araha.8755s0004, Araha.11630s0022, Araha.26365s0006, Araha.10139s0006, Araha.2415s0002, Araha.6740s0006, Araha.0746s0006,
Araha.10643s0018, Araha.16775s0004, Araha.27768s0006, Araha.29531s0002, Araha.3284s0021, Araha.9818s0006, Araha.2471s0011, Araha.2152s0042, Araha.1254s0001, Araha.0393s0005, Araha.3286s0004, Araha.0297s0006, Araha.33249s0002, Araha.7223s0010, Araha.0387s0003, Araha.0518s0002, Araha.6556s0001, Araha.5006s0002, Araha.7299s0003, Araha.12240s0002, Araha.8553s0002, Araha.25314s0001, Araha.22681s0001, Araha.0368s0012, Araha.35580s0012,
Araha.12428s0005, Araha.8400s0006, Araha.11325s0005, Araha.2471s0002, Araha.16057s0001, Araha.8824s0005, Araha.10371s0011, Araha.1578s0026, Araha.34230s0004, Araha.2740s0001, Araha.9772s0002, Araha.0529s0005, Araha.4343s0002, Araha.7834s0008, Araha.25676s0015, Araha.12369s0002, Araha.23780s0002, Araha.5140s0002, Araha.4092s0014, Araha.24237s0006, Araha.4737s0004, Araha.5588s0003, Araha.7299s0006, Araha.55679s0001, Araha.0330s0005,
Araha.15870s0003, Araha.3093s0001, Araha.5970s0010, Araha.11325s0003, Araha.15870s0002, Araha.12291s0008, Araha.7513s0004, Araha.55074s0002, Araha.42136s0004, Araha.2504s0005, Araha.0783s0005, Araha.28698s0004, Araha.7995s0002, Araha.9462s0009, Araha.2519s0002, Araha.12210s0014, Araha.1159s0005, Araha.25686s0001, Araha.4414s0021, Araha.13526s0002, Araha.2660s0004, Araha.19350s0003, Araha.12096s0003, Araha.1876s0004, Araha.4408s0008,
Araha.35247s0002, Araha.11116s0002, Araha.28134s0003, Araha.34278s0001, Araha.9271s0004, Araha.8367s0006, Araha.3539s0020, Araha.6740s0004, Araha.2901s0006, Araha.18865s0003, Araha.14317s0001, Araha.2506s0017, Araha.10204s0001, Araha.12090s0001, Araha.34065s0002, Araha.8004s0002, Araha.19027s0001, Araha.5007s0002, Araha.23368s0021, Araha.4353s0012, Araha.2258s0011, Araha.16915s0001, Araha.10017s0006, Araha.8269s0001, Araha.12817s0006,
Araha.38658s0003, Araha.49082s0001, Araha.4092s0015, Araha.12817s0001, Araha.4940s0010, Araha.18703s0001, Araha.10872s0002, Araha.15705s0009, Araha.24007s0001, Araha.8400s0003, Araha.35519s0002, Araha.5132s0001, Araha.11551s0019, Araha.17454s0012, Araha.0152s0010, Araha.9988s0002, Araha.0568s0007, Araha.5854s0002, Araha.26664s0006, Araha.0732s0002, Araha.8636s0005, Araha.4820s0024, Araha.4860s0006, Araha.7377s0003, Araha.34438s0009,
Araha.0650s0005, Araha.6120s0002, Araha.23129s0001, Araha.0009s0003, Araha.0796s0001, Araha.4189s0006, Araha.2716s0007, Araha.15705s0002, Araha.2253s0001, Araha.24506s0003, Araha.5150s0011, Araha.28487s0003, Araha.21478s0011, Araha.3284s0019, Araha.24257s0002, Araha.29284s0005, Araha.8400s0005, Araha.14231s0001, Araha.2114s0001, Araha.12977s0008, Araha.7612s0008, Araha.2674s0006, Araha.22764s0004, Araha.10415s0005, Araha.25255s0002,
Araha.4262s0013, Araha.6785s0004, Araha.2817s0004, Araha.39649s0004, Araha.0447s0006, Araha.5354s0010, Araha.6928s0001, Araha.29402s0003, Araha.1483s0002, Araha.6121s0002, Araha.7743s0003, Araha.12795s0011, Araha.27173s0002, Araha.7389s0010, Araha.28036s0006, Araha.36101s0001, Araha.58822s0003, Araha.10294s0026, Araha.1138s0029, Araha.1420s0013, Araha.5658s0013, Araha.8674s0020, Araha.9436s0002, Araha.2699s0005, Araha.3931s0007,
Araha.54322s0002, Araha.4229s0002, Araha.1252s0016, Araha.4092s0003, Araha.30177s0008, Araha.1835s0002, Araha.2119s0021, Araha.2449s0001, Araha.2167s0007, Araha.8989s0002, Araha.24247s0001, Araha.12632s0005, Araha.5635s0005, Araha.8674s0004, Araha.9089s0007, Araha.1089s0010, Araha.12103s0004, Araha.9836s0011, Araha.13048s0010, Araha.2214s0022, Araha.26987s0001, Araha.24506s0001, Araha.11104s0005, Araha.17647s0005, Araha.1212s0005,
Araha.21611s0002, Araha.1786s0012, Araha.3696s0007, Araha.23368s0030, Araha.1388s0005, Araha.4429s0001, Araha.4197s0017, Araha.11949s0001, Araha.17083s0010, Araha.1918s0008, Araha.19071s0001, Araha.6655s0002, Araha.5670s0003, Araha.4433s0011, Araha.15726s0001, Araha.9156s0001, Araha.39200s0005, Araha.4439s0001, Araha.5497s0006, Araha.1448s0011, Araha.8488s0002, Araha.7389s0011, Araha.31673s0003, Araha.2114s0003, Araha.16893s0001,
Araha.0138s0014, Araha.5102s0009, Araha.3226s0007, Araha.2521s0009, Araha.0879s0008, Araha.12224s0007, Araha.12619s0014, Araha.12255s0008, Araha.3199s0030, Araha.3199s0025, Araha.8229s0002, Araha.5004s0006, Araha.27704s0006, Araha.30365s0005, Araha.2004s0006, Araha.18948s0007, Araha.1435s0003, Araha.13178s0013, Araha.5513s0003, Araha.11523s0007, Araha.2935s0002, Araha.10564s0006, Araha.25874s0003, Araha.25089s0005, Araha.5865s0004,
Araha.1433s0011, Araha.1790s0001, Araha.15603s0002, Araha.1876s0003, Araha.13567s0002, Araha.2674s0004, Araha.6988s0003, Araha.14754s0001, Araha.9375s0006, Araha.2490s0024, Araha.1735s0004, Araha.7369s0011, Araha.7513s0006, Araha.3034s0006, Araha.25759s0001, Araha.2561s0009, Araha.15429s0008, Araha.0403s0010, Araha.0879s0005, Araha.8919s0002, Araha.8579s0001, Araha.19411s0001, Araha.18426s0002, Araha.13610s0003, Araha.36677s0001,
Araha.10355s0002, Araha.5658s0002, Araha.9679s0004, Araha.16112s0006, Araha.10203s0004, Araha.23752s0002, Araha.10429s0001, Araha.5004s0014, Araha.16221s0001, Araha.13924s0002, Araha.5002s0001, Araha.29413s0006, Araha.60507s0006, Araha.11630s0008, Araha.27017s0002, Araha.18318s0001, Araha.19744s0002, Araha.6095s0004, Araha.10766s0002, Araha.36709s0002, Araha.0722s0002, Araha.3045s0001, Araha.6310s0001, Araha.10294s0021, Araha.22597s0001
